A KEGG organism pathway
Organism: Tenebrio molitor (yellow mealworm) (Eukaryotes > Animals > Insects > Coleoptera)
Derived from the reference map by orthology, which does not show that the pathway is active here.
Only part of this genome's gene assignments is listed here.

Reactions:
* Thiamin monophosphate => Thiamine. Thiamin monophosphate + H2O <=> Thiamine + Orthophosphate (R02135, EC 3.1.3.1). Catalysed by alkaline phosphatase: 138137750, 138138516, 138138530.
* Thiamine => Thiamin diphosphate. ATP + Thiamine <=> AMP + Thiamin diphosphate (R00619, EC 2.7.6.2). Catalysed by thiamine pyrophosphokinase: 138135634.
* Thiamin diphosphate => Thiamin monophosphate. Thiamin diphosphate + H2O <=> Thiamin monophosphate + Orthophosphate (R00615, EC 3.6.1.15). Catalysed by nucleoside-triphosphatase: 138134758.
* Thiamin diphosphate => Thiamin triphosphate. Thiamin diphosphate + ADP <=> Thiamin triphosphate + AMP (R11319, EC 2.7.4.3). Catalysed by adenylate kinase: 138123929, 138130775.
* [Enzyme]-cysteine + L-Cysteine => [Enzyme]-S-sulfanylcysteine. [Enzyme]-cysteine + L-Cysteine <=> [Enzyme]-S-sulfanylcysteine + L-Alanine (R07460, EC 2.8.1.7). Catalysed by cysteine desulfurase: Nfs1 (138130641).

Name of this pathway: Thiamine metabolism - Tenebrio molitor (yellow mealworm)
KEGG pathway tmol00730
Class: Metabolism > Metabolism of cofactors and vitamins
